EMBL GEMs Williamsia muralis NBRC 105860: Membrane Lipid Metabolism
Organism: Williamsia muralis NBRC 105860
50 reactions and 32 genes.
The model file names no subsystems; reactions are grouped by the subsystem or pathway that their identifiers have in BiGG, VMH, KEGG or MetaCyc, so a group may be only a fragment of its pathway.

1. Acyl-CoA dehydrogenase (butanoyl-CoA), EC 1.3.99.3
   Butanoyl-CoA + FAD <-> Crotonoyl-CoA + FADH2  (cytosol)
   Genes: WP_062794912.1 or WP_062795313.1 or WP_062796117.1 or WP_062796388.1 or WP_062796911.1 or WP_062800362.1

2. 3-hydroxyacyl-CoA dehydratase (3-hydroxybutanoyl-CoA), EC 4.2.1.55
   (S)-3-Hydroxybutanoyl-CoA <-> Crotonoyl-CoA + H2O  (cytosol)
   Genes: WP_023961206.1 or WP_038252790.1 or WP_062794830.1 or WP_062794881.1 or WP_062794959.1 or WP_062795691.1 or WP_062799144.1 or WP_062801137.1

3. Acyl-CoA dehydrogenase (hexanoyl-CoA), EC 1.3.99.3
   FAD + Hexanoyl-CoA (n-C6:0CoA) <-> FADH2 + Trans-Hex-2-enoyl-CoA  (cytosol)
   Genes: WP_062794912.1 or WP_062795313.1 or WP_062796117.1 or WP_062796388.1 or WP_062796911.1 or WP_062800362.1

4. 3-hydroxyacyl-CoA dehydratase (3-hydroxyhexanoyl-CoA), EC 4.2.1.74
   (S)-3-Hydroxyhexanoyl-CoA <-> H2O + Trans-Hex-2-enoyl-CoA  (cytosol)
   Genes: WP_023961206.1 or WP_038252790.1 or WP_062794830.1 or WP_062794881.1 or WP_062794959.1 or WP_062795691.1 or WP_062799144.1 or WP_062801137.1 or WP_084248380.1

5. Acyl-CoA dehydrogenase (octanoyl-CoA), EC 1.3.99.3
   FAD + Octanoyl-CoA (n-C8:0CoA) <-> FADH2 + Trans-Oct-2-enoyl-CoA  (cytosol)
   Genes: WP_062794912.1 or WP_062795313.1 or WP_062796117.1 or WP_062796388.1 or WP_062796911.1

6. 3-hydroxyacyl-CoA dehydratase (3-hydroxyoctanoyl-CoA), EC 4.2.1.74
   (S)-3-Hydroxyoctanoyl-CoA <-> H2O + Trans-Oct-2-enoyl-CoA  (cytosol)
   Genes: WP_023961206.1 or WP_038252790.1 or WP_062794830.1 or WP_062794881.1 or WP_062794959.1 or WP_062795691.1 or WP_062799144.1 or WP_062801137.1 or WP_084248380.1

7. Acyl-CoA dehydrogenase (dodecanoyl-CoA), EC 1.3.99.3
   Dodecanoyl-CoA (n-C12:0CoA) + FAD -> Trans-Dodec-2-enoyl-CoA + FADH2  (cytosol)
   Genes: WP_062794912.1 or WP_062795313.1 or WP_062796117.1 or WP_062796388.1 or WP_062796911.1

8. 3-hydroxyacyl-CoA dehydratase (3-hydroxydodecanoyl-CoA), EC 4.2.1.74
   (S)-3-Hydroxydodecanoyl-CoA <-> Trans-Dodec-2-enoyl-CoA + H2O  (cytosol)
   Genes: WP_023961206.1 or WP_038252790.1 or WP_062794830.1 or WP_062794881.1 or WP_062794959.1 or WP_062795691.1 or WP_062799144.1 or WP_062801137.1

9. Acyl-CoA dehydrogenase (tetradecanoyl-CoA), EC 1.3.99.3
   FAD + Tetradecanoyl-CoA (n-C14:0CoA) <-> FADH2 + Trans-Tetradec-2-enoyl-CoA  (cytosol)
   Genes: WP_062794912.1 or WP_062795313.1 or WP_062796117.1 or WP_062796388.1 or WP_062796911.1

10. 3-cis-2-trans-enoyl-CoA isomerase, EC 5.3.3.8
   Tetradecenoyl-CoA (n-C14:1CoA) <-> Trans-Tetradec-2-enoyl-CoA  (cytosol)
   Genes: WP_023961206.1 or WP_038252790.1 or WP_062794830.1 or WP_062794881.1 or WP_062794959.1 or WP_062795691.1 or WP_062801137.1

11. 3-hydroxyacyl-CoA dehydratase (3-hydroxytetradecanoyl-CoA), EC 4.2.1.74
   (S)-3-Hydroxytetradecanoyl-CoA <-> H2O + Trans-Tetradec-2-enoyl-CoA  (cytosol)
   Genes: WP_023961206.1 or WP_038252790.1 or WP_062794830.1 or WP_062794881.1 or WP_062794959.1 or WP_062795691.1 or WP_062799144.1 or WP_062801137.1 or WP_084248380.1

12. Acyl-CoA dehydrogenase (octadecanoyl-CoA)
   FAD + Stearoyl-CoA (n-C18:0CoA) <-> FADH2 + Trans-Octadec-2-enoyl-CoA  (cytosol)
   Genes: WP_062794912.1 or WP_062795313.1 or WP_062796117.1 or WP_062796388.1 or WP_062796911.1

13. 3-cis-2-trans-enoyl-CoA isomerase, EC 5.3.3.8
   Octadecenoyl-CoA (n-C18:1CoA) <-> Trans-Octadec-2-enoyl-CoA  (cytosol)
   Genes: WP_023961206.1 or WP_038252790.1 or WP_062794830.1 or WP_062794881.1 or WP_062794959.1 or WP_062795691.1 or WP_062801137.1

14. 3-hydroxyacyl-CoA dehydratase (3-hydroxyoctadecanoyl-CoA), EC 4.2.1.134
   (S)-3-Hydroxyoctadecanoyl-CoA <-> H2O + Trans-Octadec-2-enoyl-CoA  (cytosol)
   Genes: WP_023961206.1 or WP_038252790.1 or WP_062794830.1 or WP_062794881.1 or WP_062794959.1 or WP_062795691.1 or WP_062801137.1

15. 3-cis-2-trans-enoyl-CoA isomerase, EC 5.3.3.8
   Hexadecenoyl-CoA (n-C16:1CoA) <-> Trans-Hexadec-2-enoyl-CoA  (cytosol)
   Genes: WP_023961206.1 or WP_038252790.1 or WP_062794830.1 or WP_062794881.1 or WP_062794959.1 or WP_062795691.1 or WP_062801137.1

16. Acyl-CoA dehydrogenase (hexadecanoyl-CoA), EC 1.3.99.3
   FAD + Palmitoyl-CoA (n-C16:0CoA) <-> FADH2 + Trans-Hexadec-2-enoyl-CoA  (cytosol)
   Genes: WP_062794912.1 or WP_062795313.1 or WP_062796117.1 or WP_062796388.1 or WP_062796911.1

17. 3-hydroxyacyl-CoA dehydratase (3-hydroxyhexadecanoyl-CoA), EC 4.2.1.74
   (S)-3-Hydroxyhexadecanoyl-CoA <-> H2O + Trans-Hexadec-2-enoyl-CoA  (cytosol)
   Genes: WP_023961206.1 or WP_038252790.1 or WP_062794830.1 or WP_062794881.1 or WP_062794959.1 or WP_062795691.1 or WP_062799144.1 or WP_062801137.1 or WP_084248380.1

18. Acetyl-CoA C-acetyltransferase, EC 2.3.1.9
   2 Acetyl-CoA <-> Acetoacetyl-CoA + CoA  (cytosol)
   Genes: WP_030163868.1 or WP_062794877.1 or WP_062794893.1 or WP_062794905.1 or WP_062795423.1 or WP_062796558.1 or WP_062796859.1 or WP_062797470.1 or WP_062800261.1 or WP_062800365.1

19. 3-hydroxyacyl-CoA dehydrogenase (acetoacetyl-CoA), EC 1.1.1.35
   Acetoacetyl-CoA + H+ + NADH <-> (S)-3-Hydroxybutanoyl-CoA + NAD+  (cytosol)
   Genes: WP_062794959.1 or WP_062796797.1

20. 3-hydroxyacyl-CoA dehydrogenase (acetoacetyl-CoA), EC 1.1.1.35
   (S)-3-Hydroxybutanoyl-CoA + NAD+ -> Acetoacetyl-CoA + H+ + NADH  (cytosol)
   Genes: WP_062794653.1 or WP_062794959.1

21. 3-ketoacyl-CoA thiolase, EC 2.3.1.9
   Acetoacetyl-CoA + CoA -> 2 Acetyl-CoA  (cytosol)
   Genes: WP_062794893.1 or WP_062796859.1 or WP_062800261.1

22. Acetyl-CoA C-acyltransferase (butanoyl-CoA) (r), EC 2.3.1.9
   Acetyl-CoA + Butanoyl-CoA <-> 3-Oxohexanoyl-CoA + CoA  (cytosol)
   Genes: WP_062794893.1 or WP_062795423.1 or WP_062796859.1 or WP_062797470.1 or WP_062800261.1 or WP_062800365.1

23. 3-hydroxyacyl-CoA dehydrogenase (3-oxohexanoyl-CoA), EC 1.1.1.35
   3-Oxohexanoyl-CoA + H+ + NADH <-> (S)-3-Hydroxyhexanoyl-CoA + NAD+  (cytosol)
   Genes: WP_062794959.1 or WP_062796797.1

24. 3-hydroxyacyl-CoA dehydrogenase (3-oxohexanoyl-CoA), EC 1.1.1.35
   (S)-3-Hydroxyhexanoyl-CoA + NAD+ -> 3-Oxohexanoyl-CoA + H+ + NADH  (cytosol)
   Genes: WP_062794653.1 or WP_062794959.1

25. Acetyl-CoA C-acyltransferase (hexanoyl-CoA) (r), EC 2.3.1.9
   Acetyl-CoA + Hexanoyl-CoA (n-C6:0CoA) <-> 3-Oxooctanoyl-CoA + CoA  (cytosol)
   Genes: WP_062794893.1 or WP_062796859.1 or WP_062797470.1 or WP_062800261.1 or WP_062800365.1

26. 3-hydroxyacyl-CoA dehydrogenase (3-oxooctanoyl-CoA), EC 1.1.1.35
   3-Oxooctanoyl-CoA + H+ + NADH <-> (S)-3-Hydroxyoctanoyl-CoA + NAD+  (cytosol)
   Genes: WP_062794959.1 or WP_062796797.1

27. 3-hydroxyacyl-CoA dehydrogenase (3-oxooctanoyl-CoA), EC 1.1.1.35
   (S)-3-Hydroxyoctanoyl-CoA + NAD+ -> 3-Oxooctanoyl-CoA + H+ + NADH  (cytosol)
   Genes: WP_062794653.1 or WP_062794959.1

28. Acetyl-CoA C-acyltransferase (octanoyl-CoA) (r), EC 2.3.1.9
   Acetyl-CoA + Octanoyl-CoA (n-C8:0CoA) <-> 3-Oxodecanoyl-CoA + CoA  (cytosol)
   Genes: WP_062794893.1 or WP_062796859.1 or WP_062797470.1 or WP_062800261.1 or WP_062800365.1

29. 3-hydroxyacyl-CoA dehydrogenase (3-oxodecanoyl-CoA), EC 1.1.1.35
   3-Oxodecanoyl-CoA + H+ + NADH <-> (S)-3-Hydroxydecanoyl-CoA + NAD+  (cytosol)
   Genes: WP_062794959.1 or WP_062796797.1

30. 3-hydroxyacyl-CoA dehydratase (3-hydroxydecanoyl-CoA), EC 4.2.1.74
   (S)-3-Hydroxydecanoyl-CoA <-> Trans-Dec-2-enoyl-CoA + H2O  (cytosol)
   Genes: WP_023961206.1 or WP_038252790.1 or WP_062794830.1 or WP_062794881.1 or WP_062794959.1 or WP_062795691.1 or WP_062799144.1 or WP_062801137.1 or WP_084248380.1

31. Acyl-CoA dehydrogenase (decanoyl-CoA), EC 1.3.99.3
   Decanoyl-CoA (n-C10:0CoA) + FAD <-> Trans-Dec-2-enoyl-CoA + FADH2  (cytosol)
   Genes: WP_062794912.1 or WP_062795313.1 or WP_062796117.1 or WP_062796388.1 or WP_062796911.1

32. 3-hydroxyacyl-CoA dehydrogenase (3-oxodecanoyl-CoA), EC 1.1.1.35
   (S)-3-Hydroxydecanoyl-CoA + NAD+ -> 3-Oxodecanoyl-CoA + H+ + NADH  (cytosol)
   Genes: WP_062794653.1 or WP_062794959.1

33. Acetyl-CoA C-acyltransferase (dodecanoyl-CoA) (r), EC 2.3.1.9
   Acetyl-CoA + Dodecanoyl-CoA (n-C12:0CoA) <-> 3-Oxotetradecanoyl-CoA + CoA  (cytosol)
   Genes: WP_062794893.1 or WP_062796859.1 or WP_062797470.1 or WP_062800261.1 or WP_062800365.1

34. 3-hydroxyacyl-CoA dehydrogenase (3-oxotetradecanoyl-CoA), EC 1.1.1.35
   3-Oxotetradecanoyl-CoA + H+ + NADH <-> (S)-3-Hydroxytetradecanoyl-CoA + NAD+  (cytosol)
   Genes: WP_062794959.1 or WP_062796797.1

35. 3-hydroxyacyl-CoA dehydrogenase (3-oxotetradecanoyl-CoA), EC 1.1.1.35
   (S)-3-Hydroxytetradecanoyl-CoA + NAD+ -> 3-Oxotetradecanoyl-CoA + H+ + NADH  (cytosol)
   Genes: WP_062794653.1 or WP_062794959.1

36. Acetyl-CoA C-acyltransferase (tetradecanoyl-CoA) (r), EC 2.3.1.9
   Acetyl-CoA + Tetradecanoyl-CoA (n-C14:0CoA) <-> 3-Oxohexadecanoyl-CoA + CoA  (cytosol)
   Genes: WP_062794893.1 or WP_062796859.1 or WP_062797470.1 or WP_062800261.1 or WP_062800365.1

37. 3-hydroxyacyl-CoA dehydrogenase (3-oxohexadecanoyl-CoA), EC 1.1.1.35
   3-Oxohexadecanoyl-CoA + H+ + NADH <-> (S)-3-Hydroxyhexadecanoyl-CoA + NAD+  (cytosol)
   Genes: WP_062794959.1 or WP_062796797.1

38. 3-hydroxyacyl-CoA dehydrogenase (3-oxohexadecanoyl-CoA), EC 1.1.1.35
   (S)-3-Hydroxyhexadecanoyl-CoA + NAD+ -> 3-Oxohexadecanoyl-CoA + H+ + NADH  (cytosol)
   Genes: WP_062794653.1 or WP_062794959.1

39. Acetyl-CoA acyltransferase (hexadecanoyl-CoA), (r)
   3-Oxooctadecanoyl-CoA + CoA <-> Acetyl-CoA + Palmitoyl-CoA (n-C16:0CoA)  (cytosol)
   Genes: WP_062794893.1 or WP_062796859.1 or WP_062797470.1 or WP_062800261.1 or WP_062800365.1

40. Acetyl-CoA carboxylase, EC 6.4.1.2
   Acetyl-CoA + ATP + Bicarbonate -> ADP + H+ + Malonyl-CoA + Phosphate  (cytosol)
   Genes: (WP_023961579.1 and WP_030174090.1) or (WP_023961579.1 and WP_062795488.1)

41. Malonyl-CoA-ACP transacylase, EC 2.3.1.86
   Acyl carrier protein + Malonyl-CoA <-> CoA + Malonyl-[acyl-carrier protein]  (cytosol)
   Genes: WP_062799654.1

42. Beta-ketoacyl-ACP synthase, EC 2.3.1.86
   Acetyl-ACP + H+ + Malonyl-[acyl-carrier protein] -> Acyl carrier protein + Acetoacetyl-ACP + CO2  (cytosol)
   Genes: WP_062800488.1

43. Acetyl-CoA ACP transacylase, EC 2.3.1.86
   Acyl carrier protein + Acetyl-CoA <-> Acetyl-ACP + CoA  (cytosol)
   Genes: WP_062800488.1

44. Beta-ketoacyl-ACP synthase (2), EC 2.3.1.180
   Acetyl-CoA + H+ + Malonyl-[acyl-carrier protein] -> Acetoacetyl-ACP + CO2 + CoA  (cytosol)
   Genes: WP_062800488.1

45. Malonyl-ACP decarboxylase, EC 4.1.1.87
   H+ + Malonyl-[acyl-carrier protein] -> Acetyl-ACP + CO2  (cytosol)
   Genes: WP_062800488.1

46. Acetyl-CoA C-acyltransferase (decanoyl-CoA) (r), EC 2.3.1.9
   3-Oxododecanoyl-CoA + CoA -> Acetyl-CoA + Decanoyl-CoA (n-C10:0CoA)  (cytosol)
   Genes: WP_062794893.1 or WP_062796859.1 or WP_062797470.1 or WP_062800261.1 or WP_062800365.1

47. 3-hydroxyacyl-CoA dehydrogenase (3-oxododecanoyl-CoA), EC 1.1.1.35
   3-Oxododecanoyl-CoA + H+ + NADH <-> (S)-3-Hydroxydodecanoyl-CoA + NAD+  (cytosol)
   Genes: WP_062794959.1 or WP_062796797.1

48. 3-hydroxyacyl-CoA dehydrogenase (3-oxododecanoyl-CoA), EC 1.1.1.35
   (S)-3-Hydroxydodecanoyl-CoA + NAD+ -> 3-Oxododecanoyl-CoA + H+ + NADH  (cytosol)
   Genes: WP_062794653.1 or WP_062794959.1

49. 3-hydroxyacyl-CoA dehydrogenase (3-oxooctadecanoyl-CoA), peroxisomal, EC 1.1.1.35
   3-Oxooctadecanoyl-CoA + H+ + NADH <-> (S)-3-Hydroxyoctadecanoyl-CoA + NAD+  (cytosol)
   Genes: WP_062794959.1 or WP_062796797.1

50. 3-hydroxyacyl-CoA dehydrogenase (3-oxooctadecanoyl-CoA), EC 1.1.1.35
   (S)-3-Hydroxyoctadecanoyl-CoA + NAD+ -> 3-Oxooctadecanoyl-CoA + H+ + NADH  (cytosol)
   Genes: WP_062794959.1

Genes: WP_030163868.1, WP_062794877.1, WP_062794893.1, WP_062794905.1, WP_062795423.1, WP_062796558.1, WP_062796859.1, WP_062797470.1, WP_062800261.1, WP_062800365.1, WP_023961579.1, WP_030174090.1, WP_062795488.1, WP_062794912.1, WP_062795313.1, WP_062796117.1, WP_062796388.1, WP_062796911.1, WP_062800362.1, WP_062800488.1, WP_023961206.1, WP_038252790.1, WP_062794830.1, WP_062794881.1, WP_062794959.1, WP_062795691.1, WP_062801137.1, WP_062799144.1, WP_084248380.1, WP_062796797.1, WP_062794653.1, WP_062799654.1